A KEGG organism pathway
Organism: Tardiphaga alba (Prokaryotes > Bacteria > Alphaproteobacteria > Tardiphaga)
Genes are placed on KEGG's reference pathway by orthology. The organism may not use every step.

## Reactions
* 2-Chloromaleylacetate => 2-Maleylacetate. 2-Chloromaleylacetate + NADH <=> 2-Maleylacetate + NAD+ + Cl- (R05355, EC 1.3.1.32). Catalysed by maleylacetate reductase: RPMA_03600, RPMA_07265.
* Benzene-1,2,4-triol => 2-Maleylacetate. Benzene-1,2,4-triol + Oxygen <=> 2-Maleylacetate (R03891, EC 1.13.11.37). Catalysed by hydroxyquinol 1,2-dioxygenase: RPMA_07280.
* 2,5-Dichloro-4-oxohex-2-enedioate => 2-Chloro-3-oxoadipate. 2,5-Dichloro-4-oxohex-2-enedioate + 2 NADH + 2 H+ <=> 2-Chloro-3-oxoadipate + Hydrochloric acid + 2 NAD+ (R06848, EC 1.3.1.32). Catalysed by maleylacetate reductase: RPMA_03600, RPMA_07265.
* Chloroacetic acid => Glycolate. Chloroacetic acid + H2O <=> Glycolate + Hydrochloric acid (R05287, EC 3.8.1.2). Catalysed by 2-haloacid dehalogenase: RPMA_14330.
* 4-Chlorocatechol => 5-Chloro-2-hydroxymuconic semialdehyde. 4-Chlorocatechol + Oxygen <=> 5-Chloro-2-hydroxymuconic semialdehyde (R05406, EC 1.13.11.2). Catalysed by catechol 2,3-dioxygenase: RPMA_21630, RPMA_27440.
* 2,3,5-Trichloromaleylacetate => 2,4-Dichloro-3-oxoadipate. 2,3,5-Trichloromaleylacetate + 2 NADH + 2 H+ <=> 2,4-Dichloro-3-oxoadipate + 2 NAD+ + Hydrochloric acid (R09137, EC 1.3.1.32). Catalysed by maleylacetate reductase: RPMA_03600, RPMA_07265.
* 2,3,5-Trichloromaleylacetate => 2,4-Dichloro-3-oxoadipate. 2,3,5-Trichloromaleylacetate + 2 NADPH + 2 H+ <=> 2,4-Dichloro-3-oxoadipate + 2 NADP+ + Hydrochloric acid (R09138, EC 1.3.1.32). Catalysed by maleylacetate reductase: RPMA_03600, RPMA_07265.

The pathway described above: Chlorocyclohexane and chlorobenzene degradation - Tardiphaga alba
KEGG pathway talz00361
Class: Metabolism > Xenobiotics biodegradation and metabolism
